Polypeptide chain elongation in Aphidius gifuensis

Class: Protein biosynthesis. Proteins placed by automatic annotation (unreviewed entries).

Other members. Genes: HCN44_000549 (A0A834XT20)
